# Predicted complex ITPKC-VDR
Organism: Homo sapiens
Complex Portal accession: CPX-22801

Components:
VDR (Vitamin D3 receptor, UniProt P11473)
ITPKC (Inositol-trisphosphate 3-kinase C, UniProt Q96DU7)

hu.MAP: huMAP3_13789.1
Evidence: machine learning method evidence used in automatic assertion (ECO:0008004)